Urea degradation in Pyrenophora seminiperda CCB06

Class: Nitrogen metabolism. Proteins placed by automatic annotation (unreviewed entries).

Sub-pathway: CO(2) and NH(3) from urea (urease route)
Step 1 of 1: urease (EC 3.5.1.5). Genes: GMOD_00001464 (A0A3M7LZD0)
  urea + 2 H2O + H(+) = hydrogencarbonate + 2 NH4(+) [RHEA:20557]
